Ubiquinone biosynthesis in Sphingomonas cavernae

Class: Cofactor biosynthesis. Proteins placed by automatic annotation (unreviewed entries).

Member: 4-hydroxybenzoate polyprenyltransferase (EC 2.5.1.39). Genes: ubiA (D3876_17475, A0A418W6Q2)
  all-trans-octaprenyl diphosphate + 4-hydroxybenzoate = 4-hydroxy-3-(all-trans-octaprenyl)benzoate + diphosphate [RHEA:27782]
Member: 2-methoxy-6-polyprenyl-1,4-benzoquinol methylase (EC 2.1.1.201); demethylmenaquinone methyltransferase (EC 2.1.1.163). Genes: ubiE (D3876_12165, A0A418WLT4)
  a 2-methoxy-6-(all-trans-polyprenyl)benzene-1,4-diol + S-adenosyl-L-methionine = a 5-methoxy-2-methyl-3-(all-trans-polyprenyl)benzene-1,4-diol + S-adenosyl-L-homocysteine + H(+) [RHEA:28286]
  a 2-demethylmenaquinol + S-adenosyl-L-methionine = a menaquinol + S-adenosyl-L-homocysteine + H(+) [RHEA:42640]
Member: 3-demethylubiquinol 3-O-methyltransferase (EC 2.1.1.64); 2-polyprenyl-6-hydroxyphenol methylase (EC 2.1.1.222). Genes: ubiG (D3876_06540, A0A418WRT8)
  a 3-demethylubiquinol + S-adenosyl-L-methionine = a ubiquinol + S-adenosyl-L-homocysteine + H(+) [RHEA:44380]
  a 3-(all-trans-polyprenyl)benzene-1,2-diol + S-adenosyl-L-methionine = a 2-methoxy-6-(all-trans-polyprenyl)phenol + S-adenosyl-L-homocysteine + H(+) [RHEA:31411]
Member: 3-demethoxyubiquinol 3-hydroxylase (EC 1.14.99.60). Genes: coq7 (D3876_09670, A0A418WKD5)
  a 5-methoxy-2-methyl-3-(all-trans-polyprenyl)benzene-1,4-diol + AH2 + O2 = a 3-demethylubiquinol + A + H2O [RHEA:50908]
Other members. Genes: ubiB (D3876_12160, A0A418WLP2), D3876_05225 (A0A418WR59)
